EMBL GEMs Desulfovibrio vulgaris str Hildenborough: Inorganic Ion Transport and Metabolism
Organism: Desulfovibrio vulgaris str Hildenborough
37 reactions and 15 genes.
The model file names no subsystems; reactions are grouped by the subsystem or pathway that their identifiers have in BiGG, VMH, KEGG or MetaCyc, so a group may be only a fragment of its pathway.

1. Chloride transport out via proton antiport (2:1) (periplasm) (CLt3_2pp)
   H+ [cytosol] + 2 Chloride [periplasm] -> 2 Chloride [cytosol] + H+ [periplasm]
   Genes: YP_009675.1

2. Cuprous Oxidase (Cu+1) (CU1Opp), EC 1.16.3
   4 Cu+ + 4 H+ + O2 -> 4 Cu2+ + 2 H2O  (periplasm)
   Genes: YP_011873.1

3. Copper transport in via permease (no H+) (CU2tpp)
   Cu2+ [periplasm] -> Cu2+ [cytosol]
   Genes: YP_009176.1

4. Copper (Cu+2) ABC transporter (periplasm) (CU2abcpp), EC 3.6.3.4
   ATP [cytosol] + Cu2+ [cytosol] + H2O [cytosol] -> ADP [cytosol] + H+ [cytosol] + Phosphate [cytosol] + Cu2+ [periplasm]
   Genes: YP_012540.1

5. Fe-enterobactin transport via ABC system (periplasm) (FEENTERabcpp), EC 3.6.3.34
   ATP [cytosol] + H2O [cytosol] + Fe-enterobactin [periplasm] -> ADP [cytosol] + Fe-enterobactin [cytosol] + H+ [cytosol] + Phosphate [cytosol]

6. Fe-enterobactin reduction (Fe(III)-unloading) (FEENTERR3)
   2 Fe-enterobactin + Reduced riboflavin -> 2 Enterochelin + 2 Fe2+ + 2 H+ + Riboflavin  (cytosol)

7. Glycosyl transferase (ENTERGLCT1)
   Enterochelin + UDPglucose -> H+ + UDP + Enterobactin monoglycosylated  (cytosol)

8. Glycosyl transferase (ENTERGLCT2)
   UDPglucose + Enterobactin monoglycosylated -> H+ + UDP + Salmochelin-S4  (cytosol)

9. Iron (Fe+2) transport out via proton antiport (periplasm) (FE2t3pp)
   Fe2+ [cytosol] + H+ [periplasm] -> H+ [cytosol] + Fe2+ [periplasm]
   Genes: YP_010996.1

10. Iron (+2) transport in via permease (no H+) (FE2tpp)
   Fe2+ [periplasm] -> Fe2+ [cytosol]
   Genes: YP_009176.1

11. Ferroxidase (FEROpp), EC 1.16.3.1
   4 Fe2+ + 4 H+ + O2 -> 4 Fe3+ + 2 H2O  (periplasm)
   Genes: YP_011873.1

12. Enterochelin transport (secretion periplasm) (FEENTERtex)
   Enterochelin [periplasm] + H+ [periplasm] -> H+ [cytosol] + Enterochelin [extracellular space]
   Genes: YP_010234.1

13. Mercury (Hg+2) ABC transporter (periplasm) (HG2abcpp)
   ATP [cytosol] + H2O [cytosol] + Hg2+ [cytosol] -> ADP [cytosol] + H+ [cytosol] + Phosphate [cytosol] + Hg2+ [periplasm]
   Genes: YP_012540.1

14. Mercury (Hg+2) transport out via proton antiport (periplasm) (HG2t3pp)
   Hg2+ [cytosol] + H+ [periplasm] -> H+ [cytosol] + Hg2+ [periplasm]
   Genes: YP_010996.1

15. Magnesium (Mg+2) ABC transporter (ubtake, periplasm) (MG2uabcpp), EC 3.6.3.2
   ATP [cytosol] + H2O [cytosol] + Magnesium [periplasm] -> ADP [cytosol] + H+ [cytosol] + Magnesium [cytosol] + Phosphate [cytosol]
   Genes: YP_011024.1

16. Molybdate transport via ABC system (periplasm) (MOBDabcpp), EC 3.6.3.29
   ATP [cytosol] + H2O [cytosol] + Molybdate [periplasm] -> ADP [cytosol] + H+ [cytosol] + Molybdate [cytosol] + Phosphate [cytosol]

17. Ammonia reversible transport (periplasm) (NH4tpp)
   Ammonium [periplasm] <-> Ammonium [cytosol]
   Genes: none (spontaneous)

18. Nickle (Ni+2) ABC transporter (periplasm) (NI2abcpp), EC 3.6.3.24
   ATP [cytosol] + H2O [cytosol] + Nickel [cytosol] -> ADP [cytosol] + H+ [cytosol] + Phosphate [cytosol] + Nickel [periplasm]
   Genes: YP_012540.1

19. Nickle (Ni+2) transport out via proton antiport (periplasm) (NI2t3pp)
   Nickel [cytosol] + H+ [periplasm] -> H+ [cytosol] + Nickel [periplasm]
   Genes: YP_009389.1 or YP_010996.1

20. O2 transport via diffusion (periplasm) (O2tpp)
   O2 [periplasm] <-> O2 [cytosol]
   Genes: none (spontaneous)

21. Phosphate reversible transport via symport (periplasm) (PIt2rpp)
   H+ [periplasm] + Phosphate [periplasm] <-> H+ [cytosol] + Phosphate [cytosol]
   Genes: YP_011519.1

22. Salmochelin S4 transport secretion periplasm (SALCHS4tex)
   H+ [periplasm] + Salmochelin-S4 [periplasm] -> H+ [cytosol] + Salmochelin-S4 [extracellular space]

23. Sulfate transport in via proton symport (periplasm to cytoplasm) (SO4t2pp)
   H+ [periplasm] + Sulfate [periplasm] -> H+ [cytosol] + Sulfate [cytosol]
   Genes: YP_009503.1

24. Cadmium (Cd+2) ABC transporter (periplasm) (CD2abcpp), EC 3.6.3.46
   ATP [cytosol] + Cadmium [cytosol] + H2O [cytosol] -> ADP [cytosol] + H+ [cytosol] + Phosphate [cytosol] + Cadmium [periplasm]
   Genes: YP_012540.1

25. Cadmium (+2) transport in via permease (no H+) (CD2tpp)
   Cadmium [periplasm] -> Cadmium [cytosol]
   Genes: YP_009176.1

26. Cadmium (Cd+2) transport out via proton antiport (periplasm) (CD2t3pp)
   Cadmium [cytosol] + H+ [periplasm] -> H+ [cytosol] + Cadmium [periplasm]
   Genes: YP_009389.1 or YP_010996.1

27. Cobalt (Co+2) ABC transporter (periplasm) (COBALT2abcpp)
   ATP [cytosol] + Co2+ [cytosol] + H2O [cytosol] -> ADP [cytosol] + H+ [cytosol] + Phosphate [cytosol] + Co2+ [periplasm]
   Genes: YP_012540.1

28. Cobalt transport in via permease (no H+) (COBALT2tpp)
   Co2+ [periplasm] -> Co2+ [cytosol]
   Genes: YP_009176.1

29. Cobalt (Co+2) transport out via proton antiport (periplasm) (COBALT2t3pp)
   Co2+ [cytosol] + H+ [periplasm] -> H+ [cytosol] + Co2+ [periplasm]
   Genes: YP_009389.1 or YP_010996.1

30. Potassium transport in via proton symport (periplasm) (Kt2pp)
   H+ [periplasm] + Potassium [periplasm] -> H+ [cytosol] + Potassium [cytosol]
   Genes: YP_010825.1

31. Potassium transport out via proton antiport (periplasm) (Kt3pp)
   Potassium [cytosol] + H+ [periplasm] -> H+ [cytosol] + Potassium [periplasm]
   Genes: YP_011515.1

32. Manganese (Mn+2) transport out via proton antiport (periplasm) (MN2t3pp)
   Mn2+ [cytosol] + H+ [periplasm] -> H+ [cytosol] + Mn2+ [periplasm]
   Genes: YP_009389.1 or YP_010996.1

33. Manganese transport in via permease (no H+) (MN2tpp)
   Mn2+ [periplasm] -> Mn2+ [cytosol]
   Genes: YP_009176.1

34. Zinc (Zn+2) ABC transporter, efflux (periplasm) (ZN2abcpp), EC 3.6.3.5
   ATP [cytosol] + H2O [cytosol] + Zinc [cytosol] -> ADP [cytosol] + H+ [cytosol] + Phosphate [cytosol] + Zinc [periplasm]
   Genes: YP_012540.1

35. Zinc transport in via permease (no H+) (ZN2tpp)
   Zinc [periplasm] -> Zinc [cytosol]
   Genes: YP_009176.1

36. Zinc (Zn+2) transport out via proton antiport (periplasm) (ZN2t3pp)
   Zinc [cytosol] + H+ [periplasm] -> H+ [cytosol] + Zinc [periplasm]
   Genes: YP_009389.1 or YP_010996.1

37. Zinc (Zn+2) transport via ABC system (periplasm) (ZNabcpp), EC 3.6.3.5
   ATP [cytosol] + H2O [cytosol] + Zinc [periplasm] -> ADP [cytosol] + H+ [cytosol] + Phosphate [cytosol] + Zinc [cytosol]
   Genes: YP_010560.1 and YP_010561.1 and YP_010562.1

Genes: YP_012540.1, YP_009389.1, YP_010996.1, YP_009176.1, YP_009675.1, YP_011873.1, YP_010234.1, YP_010825.1, YP_011515.1, YP_011024.1, YP_011519.1, YP_009503.1, YP_010560.1, YP_010561.1, YP_010562.1